Pathway: Selenocompound metabolism - Pseudomonas juntendi
KEGG pathway pju00450
Organism: Pseudomonas juntendi (Prokaryotes > Bacteria > other Gammaproteobacteria > Pseudomonas)
Derived from the reference map by orthology, which does not show that the pathway is active here.
Class: Metabolism > Metabolism of other amino acids

[Reactions]
Hydrogen selenide => Selenophosphoric acid. ATP + Hydrogen selenide + H2O <=> AMP + Selenophosphoric acid + Orthophosphate (R03595, EC 2.7.9.3). Catalysed by selenide, water dikinase: selD (L1P09_03955).
L-Seryl-tRNA(Sec) + Selenophosphoric acid => L-Selenocysteinyl-tRNA(Sec). L-Seryl-tRNA(Sec) + Selenophosphoric acid <=> L-Selenocysteinyl-tRNA(Sec) + Orthophosphate (R08219, EC 2.9.1.1). Catalysed by L-seryl-tRNA(Ser) seleniumtransferase: selA (L1P09_02370).
Selenate => Adenylyl selenate. ATP + Selenate <=> Diphosphate + Adenylyl selenate (R04929, EC 2.7.7.4). Catalysed by bifunctional enzyme CysN/CysC: cysN (L1P09_20765); sulfate adenylyltransferase subunit 2: cysD (L1P09_20775).
Se-Methyl-L-selenocysteine => Methaneselenol. Se-Methyl-L-selenocysteine + H2O <=> Pyruvate + Ammonia + Methaneselenol (R09366, EC 4.4.1.1). Catalysed by cystathionine gamma-lyase: L1P09_18240.
Selenohomocysteine => L-Selenomethionine. Selenohomocysteine + 5-Methyltetrahydropteroyltri-L-glutamate <=> L-Selenomethionine + Tetrahydropteroyltri-L-glutamate (R09365, EC 2.1.1.13, 2.1.1.14). Catalysed by 5-methyltetrahydrofolate--homocysteine methyltransferase: metH (L1P09_09930); 5-methyltetrahydropteroyltriglutamate--homocysteine methyltransferase: L1P09_12060, L1P09_21230.
L-Selenomethionine => Methaneselenol. L-Selenomethionine + H2O <=> Methaneselenol + Ammonia + 2-Oxobutanoate (R04770, EC 4.4.1.1, 4.4.1.11). Catalysed by cystathionine gamma-lyase: L1P09_18240; methionine-gamma-lyase: L1P09_20755.
L-Selenomethionine => Selenomethionyl-tRNA(Met). ATP + L-Selenomethionine + tRNA(Met) <=> AMP + Diphosphate + Selenomethionyl-tRNA(Met) (R04773, EC 6.1.1.10). Catalysed by methionyl-tRNA synthetase: metG (L1P09_19660).
